Organism: Alkaliphilus pronyensis. Proteins placed by automatic annotation (unreviewed entries).

Member: beta-ketoacyl-[acyl-carrier-protein] synthase III (EC 2.3.1.180); branched-chain beta-ketoacyl-[acyl-carrier-protein] synthase (EC 2.3.1.300). Genes: fabH (F8154_07125, A0A6I0FB47)
  malonyl-[ACP] + acetyl-CoA + H(+) = 3-oxobutanoyl-[ACP] + CO2 + CoA [RHEA:12080]
  2-methylpropanoyl-CoA + malonyl-[ACP] + H(+) = 4-methyl-3-oxopentanoyl-[ACP] + CO2 + CoA [RHEA:42268]
  3-methylbutanoyl-CoA + malonyl-[ACP] + H(+) = 5-methyl-3-oxohexanoyl-[ACP] + CO2 + CoA [RHEA:42272]
  (2S)-2-methylbutanoyl-CoA + malonyl-[ACP] + H(+) = (4S)-4-methyl-3-oxohexanoyl-[ACP] + CO2 + CoA [RHEA:42276]
Member: 3-oxoacyl-[acyl-carrier-protein] reductase (EC 1.1.1.100). Genes: fabG (F8154_10930, A0A6I0EZY9), fabG (F8154_07110, A0A6I0F1R2)
  a (3R)-hydroxyacyl-[ACP] + NADP(+) = a 3-oxoacyl-[ACP] + NADPH + H(+) [RHEA:17397]
Member: beta-ketoacyl-[acyl-carrier-protein] synthase I (EC 2.3.1.41); beta-ketoacyl-[acyl-carrier-protein] synthase II (EC 2.3.1.179). Genes: fabF (F8154_07100, A0A6I0FBM8)
  a fatty acyl-[ACP] + malonyl-[ACP] + H(+) = a 3-oxoacyl-[ACP] + holo-[ACP] + CO2 [RHEA:22836]
  (9Z)-hexadecenoyl-[ACP] + malonyl-[ACP] + H(+) = 3-oxo-(11Z)-octadecenoyl-[ACP] + holo-[ACP] + CO2 [RHEA:55040]
Other members. Genes: acpP (F8154_02460, A0A6I0FBH5), acpP (F8154_07105, A0A6I0FG29)

Pathway: fatty acid biosynthesis (lipid metabolism) in Alkaliphilus pronyensis.
